# Protein homeostasis > ubiquitin-proteasome system > ubiquitin-fold protein conjugation > RUB/NEDD8 conjugation (neddylation) > RUB ligase E3 activities

Organism: Pisum sativum
Source: MapMan bin assignment (PLAZA 5.0)

Protein homeostasis > ubiquitin-proteasome system > ubiquitin-fold protein conjugation > RUB/NEDD8 conjugation (neddylation) > RUB ligase E3 activities > RUB ligase E3 protein (RBX1) (2):
- Psat7g153280
- Psat5g264520

Protein homeostasis > ubiquitin-proteasome system > ubiquitin-fold protein conjugation > RUB/NEDD8 conjugation (neddylation) > RUB ligase E3 activities > RUB ligase E3 protein (DCN1) (1):
Psat0s1441g0160

Identifier: 19.2.2.3.4
Parent bin: Protein homeostasis > ubiquitin-proteasome system > ubiquitin-fold protein conjugation > RUB/NEDD8 conjugation (neddylation)
Child terms with annotated genes: Protein homeostasis > ubiquitin-proteasome system > ubiquitin-fold protein conjugation > RUB/NEDD8 conjugation (neddylation) > RUB ligase E3 activities > RUB ligase E3 protein (RBX1) (2); Protein homeostasis > ubiquitin-proteasome system > ubiquitin-fold protein conjugation > RUB/NEDD8 conjugation (neddylation) > RUB ligase E3 activities > RUB ligase E3 protein (DCN1) (1)
